Glutamate metabolism in Pacificimonas flava JLT2015
Subsystem of EMBL GEMs Pacificimonas flava JLT2015, a genome-scale metabolic model of Pacificimonas flava JLT2015. It holds 5 reactions and 6 genes.
The model file names no subsystems; reactions are grouped by the subsystem or pathway that their identifiers have in BiGG, VMH, KEGG or MetaCyc, so a group may be only a fragment of its pathway.

1. Glutamine synthetase (GLNS), EC 6.3.1.2
   ATP + L-Glutamate + Ammonium => ADP + L-Glutamine + H+ + Phosphate  (cytosol)
   Genes: WP_008601883.1

2. Glutaminase (GLUN), EC 6.3.5.5
   L-Glutamine + H2O => L-Glutamate + Ammonium  (cytosol)
   Genes: WP_008603132.1

3. Glutamate dehydrogenase  NAD (GLUDxi), EC 1.4.1.4
   L-Glutamate + H2O + NAD+ => 2-Oxoglutarate + H+ + NADH + Ammonium  (cytosol)
   Genes: WP_008601238.1 or WP_008603146.1

4. Glutamate dehydrogenase (NADP) (GLUDy), EC 1.4.1.4
   L-Glutamate + H2O + NADP+ <=> 2-Oxoglutarate + H+ + NADPH + Ammonium  (cytosol)
   Genes: WP_008603146.1

5. Glutamate synthase (NADPH) (GLUSy), EC 1.4.1.13
   2-Oxoglutarate + L-Glutamine + H+ + NADPH => 2 L-Glutamate + NADP+  (cytosol)
   Genes: WP_008603707.1 and WP_038283397.1

Genes: WP_008601883.1, WP_008601238.1, WP_008603146.1, WP_008603132.1, WP_008603707.1, WP_038283397.1